EMBL GEMs Acinetobacter apis ANC 5114: NAD Metabolism
Organism: Acinetobacter apis ANC 5114
4 reactions and 2 genes.
The model file names no subsystems; reactions are grouped by the subsystem or pathway that their identifiers have in BiGG, VMH, KEGG or MetaCyc, so a group may be only a fragment of its pathway.

1. Nicotinate-mononucleotide adenylyltransferase, EC 6.3.5.1
   ATP + Deamino-NAD+ + L-Glutamine + H2O => AMP + L-Glutamate + H+ + NAD+ + Diphosphate  (cytosol)
   Genes: WP_088823175.1

2. Nicotinamide ribonucleotide phosphohydrolase, EC 3.1.3.5
   H2O + NMN => Phosphate + N Ribosylnicotinamide C11H15N2O5  (cytosol)
   Genes: WP_088824344.1

3. Nicotinate D-ribonucleotide synthase (ATP), EC 2.7.1.173
   ATP + Nicotinate D-ribonucleoside => ADP + H+ + Nicotinate D-ribonucleotide  (cytosol)
   Genes: WP_088824344.1

4. 5'-nucleotidase, EC 3.1.3.5
   H2O + Nicotinate D-ribonucleotide => Phosphate + Nicotinate D-ribonucleoside  (cytosol)